EMBL GEMs Acetohalobium arabaticum DSM 5501: 4 hydroxyphenylacetate catabolism
Organism: Acetohalobium arabaticum DSM 5501
5 reactions and 2 genes.
The model file names no subsystems; reactions are grouped by the subsystem or pathway that their identifiers have in BiGG, VMH, KEGG or MetaCyc, so a group may be only a fragment of its pathway.

reaction | equation | compartment | EC | gene rule | PMID
4 hydroxyphenylacetate 3 monooxygenase FADH2 | Flavin adenine dinucleotide reduced + O2 + 4-Hydroxyphenylacetate -> Flavin adenine dinucleotide oxidized + H2O + 3-4-Dihydroxyphenylacetate | cytosol | 1.14.14.9 | - | -
3 4 dihydroxyphenylacetate 2 3 dioxygenase | O2 + 3-4-Dihydroxyphenylacetate -> H+ + 2-Hydroxy-5-carboxymethylmuconate-Semialdehyde | cytosol | 1.13.11.15 | WP_013277195.1 | -
4 carboxy 2 hydroxymuconate 6 semialdehyde dehydrogenase | H2O + Nicotinamide adenine dinucleotide + 2-Hydroxy-5-carboxymethylmuconate-Semialdehyde -> 2 H+ + Nicotinamide adenine dinucleotide - reduced + 5-Carboxymethyl-2-hydroxymuconate | cytosol | 1.2.1.60 | - | -
5 carboxymethyl 2 hydroxymuconate delta isomerase | 5-Carboxymethyl-2-hydroxymuconate -> 5-Carboxy-2-oxohept-3-enedioate | cytosol | 5.3.3.10 | - | -
5 carboxy 2 oxohept 3 enedioate decarboxylation | H+ + 5-Carboxy-2-oxohept-3-enedioate -> CO2 + 2-Hydroxyhepta-2-4-dienedioate | cytosol | - | WP_013279040.1 | -